Inorganic Ion Transport and Metabolism in Chitinophaga arvensicola DSM 3695
Subsystem of EMBL GEMs Chitinophaga arvensicola DSM 3695, a genome-scale metabolic model of Chitinophaga arvensicola DSM 3695. It holds 25 reactions and 18 genes.
The model file names no subsystems; reactions are grouped by the subsystem or pathway that their identifiers have in BiGG, VMH, KEGG or MetaCyc, so a group may be only a fragment of its pathway.

1. Cadmium (+2) transport in via permease (no H+) (CD2tpp)
   Cadmium [periplasm] → Cadmium [cytosol]

2. Chloride transport out via proton antiport (2:1) (periplasm) (CLt3_2pp)
   H+ [cytosol] + 2 Chloride [periplasm] → 2 Chloride [cytosol] + H+ [periplasm]
   Genes: WP_089891275.1

3. Cobalt (Co+2) ABC transporter (periplasm) (COBALT2abcpp)
   ATP [cytosol] + Co2+ [cytosol] + H2O [cytosol] → ADP [cytosol] + H+ [cytosol] + Phosphate [cytosol] + Co2+ [periplasm]
   Genes: WP_089896915.1

4. Cuprous Oxidase (Cu+1) (CU1Opp), EC 1.16.3
   4 Cu+ + 4 H+ + O2 → 4 Cu2+ + 2 H2O  (periplasm)
   Genes: WP_089896204.1

5. Glycosyl transferase (ENTERGLCT1)
   Enterochelin + UDPglucose → H+ + UDP + Enterobactin monoglycosylated  (cytosol)

6. Glycosyl transferase (ENTERGLCT2)
   UDPglucose + Enterobactin monoglycosylated → H+ + UDP + Salmochelin-S4  (cytosol)

7. Iron (II) transport via ABC system (periplasm) (FE2abcpp)
   ATP [cytosol] + H2O [cytosol] + Fe2+ [periplasm] → ADP [cytosol] + Fe2+ [cytosol] + H+ [cytosol] + Phosphate [cytosol]
   Genes: WP_089899428.1

8. Enterochelin transport (secretion periplasm) (FEENTERtex)
   Enterochelin [periplasm] + H+ [periplasm] → H+ [cytosol] + Enterochelin [extracellular space]
   Genes: WP_089894002.1

9. Ferroxidase (FEROpp), EC 1.16.3.1
   4 Fe2+ + 4 H+ + O2 → 4 Fe3+ + 2 H2O  (periplasm)
   Genes: WP_089896204.1

10. Magnesium (Mg+2) ABC transporter (ubtake, periplasm) (MG2uabcpp), EC 3.6.3.2
   ATP [cytosol] + H2O [cytosol] + Magnesium [periplasm] → ADP [cytosol] + H+ [cytosol] + Magnesium [cytosol] + Phosphate [cytosol]
   Genes: WP_089894105.1 or WP_089901924.1 or WP_089904059.1 or WP_089904857.1

11. Sodium proton antiporter (H:NA is 2) (periplasm) (NAt3_2pp)
   Sodium [cytosol] + 2 H+ [periplasm] → 2 H+ [cytosol] + Sodium [periplasm]
   Genes: WP_089904327.1

12. Sodium transport out via proton antiport (cytoplasm to periplasm) (NAt3pp)
   Sodium [cytosol] + H+ [periplasm] → H+ [cytosol] + Sodium [periplasm]
   Genes: WP_089888955.1 or WP_089893839.1 or WP_089896094.1

13. Ammonia reversible transport (periplasm) (NH4tpp)
   Ammonium [periplasm] ⇌ Ammonium [cytosol]
   Genes: WP_089891305.1 (can also be spontaneous)

14. Nitrate transport in via nitrite antiport (periplasm) (NO3t7pp)
   Nitrite [cytosol] + Nitrate [periplasm] → Nitrate [cytosol] + Nitrite [periplasm]

15. O2 transport via diffusion (periplasm) (O2tpp)
   O2 [periplasm] ⇌ O2 [cytosol]
   Genes: none (spontaneous)

16. Phosphate reversible transport via symport (periplasm) (PIt2rpp)
   H+ [periplasm] + Phosphate [periplasm] ⇌ H+ [cytosol] + Phosphate [cytosol]
   Genes: WP_089892061.1

17. Salmochelin S4 transport secretion periplasm (SALCHS4tex)
   H+ [periplasm] + Salmochelin-S4 [periplasm] → H+ [cytosol] + Salmochelin-S4 [extracellular space]

18. Sulfate transport in via proton symport (periplasm to cytoplasm) (SO4t2pp)
   H+ [periplasm] + Sulfate [periplasm] → H+ [cytosol] + Sulfate [cytosol]

19. Thiosulfate transport via ABC system (periplasm) (TSULabcpp), EC 3.6.3.25
   ATP [cytosol] + H2O [cytosol] + Thiosulfate [periplasm] → ADP [cytosol] + H+ [cytosol] + Phosphate [cytosol] + Thiosulfate [cytosol]

20. Zinc (Zn+2) transport via ABC system (periplasm) (ZNabcpp), EC 3.6.3.5
   ATP [cytosol] + H2O [cytosol] + Zinc [periplasm] → ADP [cytosol] + H+ [cytosol] + Phosphate [cytosol] + Zinc [cytosol]

21. Potassium transport in via proton symport (periplasm) (Kt2pp)
   H+ [periplasm] + Potassium [periplasm] → H+ [cytosol] + Potassium [cytosol]
   Genes: WP_089892934.1

22. Potassium transport out via proton antiport (periplasm) (Kt3pp)
   Potassium [cytosol] + H+ [periplasm] → H+ [cytosol] + Potassium [periplasm]
   Genes: WP_089891272.1 or WP_089901667.1

23. Nickle (Ni+2) ABC transporter (periplasm) (NI2abcpp), EC 3.6.3.24
   ATP [cytosol] + H2O [cytosol] + Nickel [cytosol] → ADP [cytosol] + H+ [cytosol] + Phosphate [cytosol] + Nickel [periplasm]

24. Nickel transport via ABC system (uptake, periplasm) (NI2uabcpp), EC 3.6.3.24
   ATP [cytosol] + H2O [cytosol] + Nickel [periplasm] → ADP [cytosol] + H+ [cytosol] + Nickel [cytosol] + Phosphate [cytosol]
   Genes: WP_089904059.1

25. Nickle (Ni+2) transport out via proton antiport (periplasm) (NI2t3pp)
   Nickel [cytosol] + H+ [periplasm] → H+ [cytosol] + Nickel [periplasm]

Genes: WP_089891275.1, WP_089896915.1, WP_089896204.1, WP_089899428.1, WP_089894002.1, WP_089892934.1, WP_089891272.1, WP_089901667.1, WP_089894105.1, WP_089901924.1, WP_089904059.1, WP_089904857.1, WP_089904327.1, WP_089888955.1, WP_089893839.1, WP_089896094.1, WP_089891305.1, WP_089892061.1